Gluconeogenesis in Geomesophilobacter sediminis

Class: Carbohydrate biosynthesis. Proteins placed by automatic annotation (unreviewed entries).

Member: phosphoenolpyruvate carboxykinase (GTP) (EC 4.1.1.32). Genes: pckG (JFN93_24355, A0A8J7M3E9)
  oxaloacetate + GTP = phosphoenolpyruvate + GDP + CO2 [RHEA:10388]
Member: glucose-6-phosphate isomerase (EC 5.3.1.9). Genes: pgi (JFN93_20280, A0A8J7S9T8)
  alpha-D-glucose 6-phosphate = beta-D-fructose 6-phosphate [RHEA:11816]
Member: triose-phosphate isomerase (EC 5.3.1.1). Genes: tpiA (JFN93_16025, A0A8J7J8Z8)
  D-glyceraldehyde 3-phosphate = dihydroxyacetone phosphate [RHEA:18585]
Member: phosphoenolpyruvate carboxykinase (ATP) (EC 4.1.1.49). Genes: pckA (JFN93_24350, A0A8J7M390)
  oxaloacetate + ATP = phosphoenolpyruvate + ADP + CO2 [RHEA:18617]
